Betaine biosynthesis via choline pathway in Stappia sediminis

Class: Amine and polyamine biosynthesis. Proteins placed by automatic annotation (unreviewed entries).

Sub-pathway: betaine aldehyde from choline (cytochrome c reductase route)
Step 1 of 1: choline dehydrogenase (EC 1.1.99.1). Genes: betA (GR183_13605, A0A7X3LVM2)
  choline + A = betaine aldehyde + AH2 [RHEA:17433]

Sub-pathway: betaine from betaine aldehyde
Step 1 of 1: betaine-aldehyde dehydrogenase (EC 1.2.1.8). Genes: betB (GR183_13610, A0A7X3LVL7)
  betaine aldehyde + NAD(+) + H2O = glycine betaine + NADH + 2 H(+) [RHEA:15305]

Not placed at a step:
Other members. Genes: betI (GR183_13600, A0A7X3LVR3)
